Pathway: Phenylalanine metabolism - Pseudodesulfovibrio nedwellii
KEGG pathway pnw00360
Organism: Pseudodesulfovibrio nedwellii (Prokaryotes > Bacteria > Thermodesulfobacteriota > Pseudodesulfovibrio)
Projected from a reference pathway through KEGG orthologs, so not all of it need apply to this organism.
Class: Metabolism > Amino acid metabolism

## Reactions
- Phenylacetic acid => Phenylacetyl-CoA. ATP + Phenylacetic acid + CoA <=> AMP + Diphosphate + Phenylacetyl-CoA (R02539, EC 6.2.1.30). Catalysed by phenylacetate-CoA ligase: paaK-2 (SYK_03790), paaK-1 (SYK_31630).
- Phenylpyruvate <=> L-Phenylalanine. L-Phenylalanine + 2-Oxoglutarate <=> Phenylpyruvate + L-Glutamate (R00694, EC 2.6.1.1, 2.6.1.9). Catalysed by aspartate aminotransferase: SYK_09330, aspB (SYK_26970); histidinol-phosphate aminotransferase: hisC (SYK_19990); aspartate aminotransferase: SYK_18730.
